Other glycan degradation - Luteolibacter ambystomatis
KEGG pathway lamb00511
Organism: Luteolibacter ambystomatis (Prokaryotes > Bacteria > Verrucomicrobiota > Luteolibacter)
The steps and any description are KEGG's general ones. This genome's genes are matched to them by orthology.
Class: Metabolism > Glycan biosynthesis and metabolism

[Genes]
  KBB96_01540: exo-alpha-sialidase [K01186; EC 3.2.1.18]
  KBB96_12250: exo-alpha-sialidase [K01186; EC 3.2.1.18]
  KBB96_00870: DUF4981 domain-containing protein [K01190; EC 3.2.1.23]
  KBB96_01815: discoidin domain-containing protein [K01190; EC 3.2.1.23]
  KBB96_19350: hypothetical protein [K01190; EC 3.2.1.23]
  KBB96_07080: family 20 glycosylhydrolase [K12373; EC 3.2.1.52]
  KBB96_10775: beta-N-acetylhexosaminidase [K12373; EC 3.2.1.52]
  KBB96_12700: family 20 glycosylhydrolase [K12373; EC 3.2.1.52]
  KBB96_16395: beta-N-acetylhexosaminidase [K12373; EC 3.2.1.52]
  KBB96_18545: beta-N-acetylhexosaminidase [K12373; EC 3.2.1.52]
  KBB96_20335: beta-N-acetylhexosaminidase [K12373; EC 3.2.1.52]
  KBB96_20350: family 20 glycosylhydrolase [K12373; EC 3.2.1.52]
  KBB96_01950: alpha-L-fucosidase [K01206; EC 3.2.1.51]
  KBB96_09505: alpha-L-fucosidase [K01206; EC 3.2.1.51]
  KBB96_09715: alpha-L-fucosidase [K01206; EC 3.2.1.51]
  KBB96_11900: alpha-L-fucosidase [K01206; EC 3.2.1.51]
  KBB96_20390: alpha-L-fucosidase [K01206; EC 3.2.1.51]
  KBB96_20425: alpha-L-fucosidase [K01206; EC 3.2.1.51]
  KBB96_01975: glycoside hydrolase family 95 protein [K15923; EC 3.2.1.51]
  KBB96_15550: glycoside hydrolase N-terminal domain-containing protein [K15923; EC 3.2.1.51]
  KBB96_20000: glycoside hydrolase N-terminal domain-containing protein [K15923; EC 3.2.1.51]
